Organism: Phaetusa simplex. Proteins placed by automatic annotation (unreviewed entries).

Member: glycine hydroxymethyltransferase (EC 2.1.2.1). Genes: Shmt1 (PHASIM_R08896, A0A7L4AU55)
  (6R)-5,10-methylene-5,6,7,8-tetrahydrofolate + glycine + H2O = (6S)-5,6,7,8-tetrahydrofolate + L-serine [RHEA:15481]
Member: methylenetetrahydrofolate reductase (NADPH) (EC 1.5.1.53); methylenetetrahydrofolate reductase [NAD(P)H] (EC 1.5.1.20). Genes: Mthfr (PHASIM_R10123, A0A7L4AN69)
  (6S)-5-methyl-5,6,7,8-tetrahydrofolate + NADP(+) = (6R)-5,10-methylene-5,6,7,8-tetrahydrofolate + NADPH + H(+) [RHEA:19817]
Member: methenyltetrahydrofolate cyclohydrolase (EC 3.5.4.9); formate--tetrahydrofolate ligase (EC 6.3.4.3). Genes: Mthfd1 (PHASIM_R03732, A0A7L4B0S3)
  (6R)-5,10-methenyltetrahydrofolate + H2O = (6R)-10-formyltetrahydrofolate + H(+) [RHEA:23700]
  (6S)-5,6,7,8-tetrahydrofolate + formate + ATP = (6R)-10-formyltetrahydrofolate + ADP + phosphate [RHEA:20221]
Other members. Genes: Mthfd1l (PHASIM_R13171, A0A7L4AQ75), Shmt2 (PHASIM_R08410, A0A7L4BMA1)

Pathway: tetrahydrofolate interconversion (one-carbon metabolism) in Phaetusa simplex.
